A KEGG organism pathway
Organism: Pezoporus occidentalis (night parrot) (Eukaryotes > Animals > Birds > Psittaciformes)
The steps and any description are KEGG's general ones. This genome's genes are matched to them by orthology.
Only part of this genome's gene assignments is listed here.

Interactions and regulation (reference wiring, genes placed by orthology):
* TNNT2 binds TPM4/134170684 [TPM3].
* TPM4/134170684 [TPM3] binds ACTC1.
* ACTC1 binds MYL2 group (MYL2, MYL3, 134167514 [MYH6_7], 134166977 [MYL4]).
* ACTC1 dissociates from MYL2 group.

Genes:
* 134171842: ubiquinol-cytochrome c reductase core subunit 2 [K00415]
* 134165860: ubiquinol-cytochrome c reductase subunit 6 [K00416]
* 134173774: ubiquinol-cytochrome c reductase subunit 8 [K00418]
* 134168304: ubiquinol-cytochrome c reductase subunit 9 [K00419]
* ASPH (134171263): aspartate beta-hydroxylase [K00476; EC 1.14.11.16]
* ATP1B4 (134160906): sodium/potassium-transporting ATPase subunit beta [K01540]
* ATP1B1 (134164104): sodium/potassium-transporting ATPase subunit beta [K01540]
* ATP1B3 (134174227): sodium/potassium-transporting ATPase subunit beta [K01540]
* 134163498: cytochrome c oxidase subunit 4 [K02263]
* 134171763: cytochrome c oxidase subunit 5b [K02265]
* 134170120: cytochrome c oxidase subunit 6a [K02266]
* 134171679: cytochrome c oxidase subunit 6b [K02267]
* 134168004: cytochrome c oxidase subunit 6c [K02268]
* 134174743: cytochrome c oxidase subunit 7b [K02271]
* 134156808: cytochrome c oxidase subunit 7c [K02272]
* CACNA1C (134162615): voltage-dependent calcium channel L type alpha-1C [K04850]
* CACNA1D (134159576): voltage-dependent calcium channel L type alpha-1D [K04851]
* CACNA1S (134171893): voltage-dependent calcium channel L type alpha-1S [K04857]
* CACNA2D3 (134159607): voltage-dependent calcium channel alpha-2/delta-3 [K04860]
* CACNG1 (134160521): voltage-dependent calcium channel gamma-1 [K04866]
* CACNG3 (134161690): voltage-dependent calcium channel gamma-3 [K04868]
* CACNG7 (134174503): voltage-dependent calcium channel gamma-7 [K04872]
* RYR2 (134173414): ryanodine receptor 2 [K04962]
* SLC9A1 (134172144): solute carrier family 9 (sodium/hydrogen exchanger), member 1 [K05742]
* ATP2A3 (134161779): P-type Ca2+ transporter type 2A [K05853; EC 7.2.2.10]
* ATP2A2 (134167339): P-type Ca2+ transporter type 2A [K05853; EC 7.2.2.10]
* ATP2A1 (134175992): P-type Ca2+ transporter type 2A [K05853; EC 7.2.2.10]
* 134170684: tropomyosin 3 [K09290]
* MYL2 (134161511): myosin regulatory light chain 2 [K10351]
* TPM4 (134163660): tropomyosin 4 [K10375]
* SLC9A7 (134168663): solute carrier family 9 (sodium/hydrogen exchanger), member 6/7 [K12041]
* SLC9A6 (134172131): solute carrier family 9 (sodium/hydrogen exchanger), member 6/7 [K12041]
* TNNT2 (134166855): troponin T, cardiac muscle [K12045]
* ACTC1 (134164009): actin, alpha cardiac muscle [K12314]
* MYL3 (134156140): myosin light chain 3 [K12749]
* 134166977: myosin light chain 4 [K12750]
* 134167514: myosin heavy chain 6/7 [K17751]

The pathway described above: Cardiac muscle contraction - Pezoporus occidentalis (night parrot)
KEGG pathway pocc04260
Class: Organismal Systems > Circulatory system
